Pathway: Vancomycin resistance - Pseudomonas cannabina pv. alisalensis
KEGG pathway pcab01502
Organism: Pseudomonas cannabina pv. alisalensis (Prokaryotes > Bacteria > other Gammaproteobacteria > Pseudomonas)
Genes are placed on KEGG's reference pathway by orthology. The organism may not use every step.
Class: Human Diseases > Drug resistance: antimicrobial

## Genes
  ddlA (JGS08_20260): D-alanine--D-alanine ligase [K01921; EC 6.3.2.4]
  JGS08_21470: D-alanine--D-alanine ligase [K01921; EC 6.3.2.4]
  alr (JGS08_00045): alanine racemase [K01775; EC 5.1.1.1]
  JGS08_21500: UDP-N-acetylmuramoyl-tripeptide--D-alanyl-D-alanine ligase [K01929; EC 6.3.2.10]
  JGS08_21495: phospho-N-acetylmuramoyl-pentapeptide-transferase [K01000; EC 2.7.8.13]
  murG (JGS08_21480): undecaprenyldiphospho-muramoylpentapeptide beta-N-acetylglucosaminyltransferase [K02563; EC 2.4.1.227]
